Thiamine diphosphate biosynthesis in Novosphingobium aerophilum

Class: Cofactor biosynthesis. Proteins placed by automatic annotation (unreviewed entries).

Sub-pathway: thiamine phosphate from 4-amino-2-methyl-5-diphosphomethylpyrimidine and 4-methyl-5-(2-phosphoethyl)-thiazole
Step 1 of 1: thiamine phosphate synthase (EC 2.5.1.3). Genes: thiE (H7F49_02645, A0A7X1F594)
  4-methyl-5-(2-phosphooxyethyl)-thiazole + 4-amino-2-methyl-5-(diphosphooxymethyl)pyrimidine + H(+) = thiamine phosphate + diphosphate [RHEA:22328]
  2-[(2R,5Z)-2-carboxy-4-methylthiazol-5(2H)-ylidene]ethyl phosphate + 4-amino-2-methyl-5-(diphosphooxymethyl)pyrimidine + 2 H(+) = thiamine phosphate + CO2 + diphosphate [RHEA:47844]
  2-(2-carboxy-4-methylthiazol-5-yl)ethyl phosphate + 4-amino-2-methyl-5-(diphosphooxymethyl)pyrimidine + 2 H(+) = thiamine phosphate + CO2 + diphosphate [RHEA:47848]

Sub-pathway: thiamine diphosphate from thiamine phosphate
Step 1 of 1: thiamine-phosphate kinase (EC 2.7.4.16). Genes: thiL (H7F49_18205, A0A7X1KDX8)
  thiamine phosphate + ATP = thiamine diphosphate + ADP [RHEA:15913]

Not placed at a step:
Member: phosphomethylpyrimidine synthase (EC 4.1.99.17). Genes: thiC (H7F49_15030, A0A7X1FAK5)
  5-amino-1-(5-phospho-beta-D-ribosyl)imidazole + S-adenosyl-L-methionine = 4-amino-2-methyl-5-(phosphooxymethyl)pyrimidine + CO + 5'-deoxyadenosine + formate + L-methionine + 3 H(+) [RHEA:24840]
Member: thiazole synthase (EC 2.8.1.10). Genes: thiS (H7F49_12990, A0A7X1F907)
  [ThiS sulfur-carrier protein]-C-terminal-Gly-aminoethanethioate + 2-iminoacetate + 1-deoxy-D-xylulose 5-phosphate = [ThiS sulfur-carrier protein]-C-terminal Gly-Gly + 2-[(2R,5Z)-2-carboxy-4-methylthiazol-5(2H)-ylidene]ethyl phosphate + 2 H2O + H(+) [RHEA:26297]
Other members. Genes: thiD (H7F49_06140, A0A7X1KBG4)
